RNA processing > ribonuclease activities > endoribonuclease (RNase Z)
Lactuca sativa, MapMan bin assignment (PLAZA 5.0)

Identifier: 16.6.1
Parent bin: RNA processing > ribonuclease activities

Genes assigned to this bin (3):
- Lsat_1_v5_gn_4_100861
- Lsat_1_v5_gn_4_107600
- Lsat_1_v5_gn_7_94680
